AGORA2 Vibrio fluvialis PG41: Squalene and cholesterol synthesis
Organism: Vibrio fluvialis PG41
3 reactions and 3 genes.

- 2 H+ + Hydroxymethylglutaryl-CoA + 2 NADH -> CoA + (R)-mevalonate + 2 NAD+ in the cytosol. Hydroxymethylglutaryl CoA reductase (ir) (EC 1.1.1.88), encoded by g.210314.CDS.1221.
- ATP + (R)-mevalonate -> (R)-5-phosphonatomevalonate(3-) + ADP + H+ in the cytosol. Mevalonate Kinase (ATP) Cytosol, encoded by g.210314.CDS.2465.
- Isopentenyl diphosphate <-> Dimethylallyl diphosphate in the cytosol. Isopentenyl-Diphosphate D-Isomerase (EC 5.3.3.2), encoded by g.210314.CDS.1868.

Genes: g.210314.CDS.1221, g.210314.CDS.1868, g.210314.CDS.2465